DNA damage response > base excision repair (BER) > methyladenine-DNA glycosylase (MAG)
Musa acuminata, MapMan bin assignment (PLAZA 5.0)

Identifier: 14.5.3
Parent bin: DNA damage response > base excision repair (BER)

Genes assigned to this bin (1):
- Ma07_g19920
